Ascorbate and aldarate metabolism in Thermofilum pendens Hrk 5
Subsystem of KBase model GCF_000015225.1, a genome-scale metabolic model of Thermofilum pendens Hrk 5. It holds 3 reactions and 1 gene.
The model file names no subsystems; reactions are grouped by the subsystem or pathway that their identifiers have in BiGG, VMH, KEGG or MetaCyc, so a group may be only a fragment of its pathway.

- 5-Dehydro-4-deoxy-D-glucarate <=> Pyruvate + Tartronate semialdehyde in the cytosol. 5-Dehydro-4-deoxy-D-glucarate tartronate-semialdehyde-lyase (EC 4.1.2.20), encoded by TPEN_RS08295.
- Pyruvate + Tartronate semialdehyde <=> 2-Dehydro-3-deoxy-D-glucarate in the cytosol. rxn02346 (EC 4.1.2.20), encoded by TPEN_RS08295.
- H+ + 5-Dehydro-4-deoxy-D-glucarate => H2O + CO2 + 2,5-Dioxopentanoate in the cytosol. 5-Dehydro-4-deoxy-D-glucarate hydro-lyase (decarboxylating) (EC 4.2.1.41), no gene assigned.